A KEGG organism pathway
Organism: Mycolicibacterium aubagnense (Prokaryotes > Bacteria > Actinomycetota > Mycolicibacterium)
Derived from the reference map by orthology, which does not show that the pathway is active here.
Only part of this genome's gene assignments is listed here.

## Genes
* wecA (MAUB_46170): UDP-GlcNAc:undecaprenyl-phosphate/decaprenyl-phosphate GlcNAc-1-phosphate transferase [K02851; EC 2.7.8.33, 2.7.8.35]

Name of this pathway: O-Antigen repeat unit biosynthesis - Mycolicibacterium aubagnense
KEGG pathway maub00542
Class: Metabolism > Glycan biosynthesis and metabolism

O-antigen is a repetitive glycan polymer synthesized as the most variable part in the lipopolysaccharide (LPS) biosynthesis (map00541). Structural diversity of O-antigen repeat units results from genetic diversity as summarized here for completely sequenced Escherichia coli genomes, many of which are for pathogenic strains.
